A KEGG organism pathway
Organism: Candidatus Thiothrix sulfatifontis (Prokaryotes > Bacteria > other Gammaproteobacteria > Thiothrix)
The steps and any description are KEGG's general ones. This genome's genes are matched to them by orthology.
Only part of this genome's gene assignments is listed here.

Reaction sequence 1 (genes listed for only part of it):
1. L-Methionine => S-Adenosyl-L-methionine. Orthophosphate + Diphosphate + S-Adenosyl-L-methionine <=> ATP + L-Methionine + H2O (R00177, EC 2.5.1.6). Catalysed by S-adenosylmethionine synthetase: metK (L3K52_04705).
2. S-Adenosyl-L-methionine => S-Adenosyl-L-homocysteine. S-Adenosyl-L-methionine + DNA cytosine <=> S-Adenosyl-L-homocysteine + 5-Methylcytosine in DNA (R04858, EC 2.1.1.37). Catalysed by DNA (cytosine-5)-methyltransferase 1: dcm (L3K52_00830), dcm (L3K52_02030), dcm (L3K52_02735).
3. S-Adenosyl-L-homocysteine => L-Homocysteine. S-Adenosyl-L-homocysteine + H2O <=> Adenosine + L-Homocysteine (R00192, EC 3.13.2.1). Catalysed by adenosylhomocysteinase: ahcY (L3K52_04700).
4. L-Serine + L-Homocysteine => L-Cystathionine. Reaction R01290.

Further reactions:
  5,10-Methylenetetrahydrofolate <=> 5,10-Methenyltetrahydrofolate. 5,10-Methylenetetrahydrofolate + NADP+ <=> 5,10-Methenyltetrahydrofolate + NADPH (R01220, EC 1.5.1.5). Catalysed by methylenetetrahydrofolate dehydrogenase (NADP+) / methenyltetrahydrofolate cyclohydrolase: folD (L3K52_17060).
  5,10-Methenyltetrahydrofolate <=> 10-Formyltetrahydrofolate. 5,10-Methenyltetrahydrofolate + H2O <=> 10-Formyltetrahydrofolate + H+ (R01655, EC 3.5.4.9). Catalysed by methylenetetrahydrofolate dehydrogenase (NADP+) / methenyltetrahydrofolate cyclohydrolase: folD.
  5-Methyltetrahydrofolate <=> Tetrahydrofolate. 5-Methyltetrahydrofolate + L-Homocysteine <=> Tetrahydrofolate + L-Methionine (R00946, EC 2.1.1.13). Catalysed by 5-methyltetrahydrofolate--homocysteine methyltransferase: metH (L3K52_12105).
  Tetrahydrofolate <=> 5,10-Methylenetetrahydrofolate. [Protein]-S8-aminomethyldihydrolipoyllysine + Tetrahydrofolate <=> Dihydrolipoylprotein + 5,10-Methylenetetrahydrofolate + Ammonia (R04125, EC 2.1.2.10). Catalysed by glycine cleavage system T protein (aminomethyltransferase): gcvT (L3K52_12910).
  Dihydrofolate <=> Tetrahydrofolate. Tetrahydrofolate + NAD+ <=> Dihydrofolate + NADH + H+ (R00936, EC 1.5.1.3). Catalysed by dihydrofolate reductase: folA (L3K52_16485).
  Dihydrofolate <=> Tetrahydrofolate. Tetrahydrofolate + NADP+ <=> Dihydrofolate + NADPH + H+ (R00939, EC 1.5.1.3). Catalysed by dihydrofolate reductase: folA.
  5,10-Methylenetetrahydrofolate => 5-Methyltetrahydrofolate. 5-Methyltetrahydrofolate + NAD+ <=> 5,10-Methylenetetrahydrofolate + NADH + H+ (R07168, EC 1.5.1.54). Catalysed by methylenetetrahydrofolate reductase (NADH): metF (L3K52_04695).
  5,10-Methenyltetrahydrofolate => Folinic acid. Folinic acid <=> 5,10-Methenyltetrahydrofolate + H2O (R02300, EC 2.1.2.10). Catalysed by glycine cleavage system T protein (aminomethyltransferase): gcvT.
  5,10-Methenyltetrahydrofolate => Tetrahydrofolate. 5'-Phosphoribosylglycinamide + 5,10-Methenyltetrahydrofolate + H2O <=> 5'-Phosphoribosyl-N-formylglycinamide + Tetrahydrofolate (R04326, EC 2.1.2.2). Catalysed by phosphoribosylglycinamide formyltransferase 1: purN (L3K52_14665).
  10-Formyltetrahydrofolate => Tetrahydrofolate. 10-Formyltetrahydrofolate + H2O <=> Formate + Tetrahydrofolate (R00944, EC 3.5.1.10). Catalysed by formyltetrahydrofolate deformylase: purU (L3K52_04745).
  10-Formyltetrahydrofolate <=> Tetrahydrofolate. 10-Formyltetrahydrofolate + 5'-Phosphoribosylglycinamide <=> Tetrahydrofolate + 5'-Phosphoribosyl-N-formylglycinamide (R04325, EC 2.1.2.2). Catalysed by phosphoribosylglycinamide formyltransferase 1: purN.
  10-Formyltetrahydrofolate <=> Tetrahydrofolate. 10-Formyltetrahydrofolate + 1-(5'-Phosphoribosyl)-5-amino-4-imidazolecarboxamide <=> Tetrahydrofolate + 1-(5'-Phosphoribosyl)-5-formamido-4-imidazolecarboxamide (R04560, EC 2.1.2.3). Catalysed by phosphoribosylaminoimidazolecarboxamide formyltransferase / IMP cyclohydrolase: purH (L3K52_10415).
  Folate => Tetrahydrofolate. Tetrahydrofolate + 2 NAD+ <=> Folate + 2 NADH + 2 H+ (R00937, EC 1.5.1.3). Catalysed by dihydrofolate reductase: folA.
  Folate => Tetrahydrofolate. Tetrahydrofolate + 2 NADP+ <=> Folate + 2 NADPH + 2 H+ (R00940, EC 1.5.1.3). Catalysed by dihydrofolate reductase: folA.
  Folate <=> Dihydrofolate. Dihydrofolate + NAD+ <=> Folate + NADH + H+ (R02235, EC 1.5.1.3). Catalysed by dihydrofolate reductase: folA.
  Folate <=> Dihydrofolate. Dihydrofolate + NADP+ <=> Folate + NADPH + H+ (R02236, EC 1.5.1.3). Catalysed by dihydrofolate reductase: folA.

Other genes on the map:
  gcvP (L3K52_12900): glycine cleavage system P protein (glycine dehydrogenase) [K00281; EC 1.4.4.2]
  lpdA (L3K52_10195): dihydrolipoyl dehydrogenase [K00382; EC 1.8.1.4]
  lpdA (L3K52_14975): dihydrolipoyl dehydrogenase [K00382; EC 1.8.1.4]
  gcvH (L3K52_12905): glycine cleavage system H protein [K02437]

The pathway described above: One carbon pool by folate - Candidatus Thiothrix sulfatifontis
KEGG pathway tsj00670
Class: Metabolism > Metabolism of cofactors and vitamins

Modules complete in this genome:
  Tetrahydrofolate biosynthesis, GTP => THF (M00126)
  Glycine cleavage system (M00621)
